Cytoskeleton > microfilament network > actin-membrane compartment interaction > NET-type actin-membrane nexus protein families > NET2-type actin-binding protein
Arabidopsis thaliana, MapMan bin assignment (Mercator4 X4, Ensembl Plants 39)

Identifier: 20.2.5.1.2
Parent bin: Cytoskeleton > microfilament network > actin-membrane compartment interaction > NET-type actin-membrane nexus protein families

Genes assigned to this bin (4):
AT1G58215, NET2B, NET2C, NET2D
